Aminoacyl-tRNA biosynthesis - Phodopus roborovskii (desert hamster)
KEGG pathway prob00970
Organism: Phodopus roborovskii (desert hamster) (Eukaryotes > Animals > Mammals > Rodents)
The steps and any description are KEGG's general ones. This genome's genes are matched to them by orthology.
Class: Genetic Information Processing > Translation

Reactions:
* L-Tyrosine => L-Tyrosyl-tRNA(Tyr). ATP + L-Tyrosine + tRNA(Tyr) <=> AMP + Diphosphate + L-Tyrosyl-tRNA(Tyr) (R02918, EC 6.1.1.1). Catalysed by tyrosyl-tRNA synthetase: Yars1 (127225401), Yars2 (127226876).
* L-Alanine => L-Alanyl-tRNA. ATP + L-Alanine + tRNA(Ala) <=> AMP + Diphosphate + L-Alanyl-tRNA (R03038, EC 6.1.1.7). Catalysed by alanyl-tRNA synthetase: Aars1 (127234667), Aars2 (127236672).
* L-Arginine => L-Arginyl-tRNA(Arg). ATP + L-Arginine + tRNA(Arg) <=> AMP + Diphosphate + L-Arginyl-tRNA(Arg) (R03646, EC 6.1.1.19). Catalysed by arginyl-tRNA synthetase: Rars1 (127219424), Rars2 (127224478).
* L-Asparagine => L-Asparaginyl-tRNA(Asn). ATP + L-Asparagine + tRNA(Asn) <=> AMP + Diphosphate + L-Asparaginyl-tRNA(Asn) (R03648, EC 6.1.1.22). Catalysed by asparaginyl-tRNA synthetase: Nars2 (127227912), Nars1 (127234156).
* L-Asparaginyl-tRNA(Asn) => L-Aspartyl-tRNA(Asn). L-Asparaginyl-tRNA(Asn) + L-Glutamate + Orthophosphate + ADP <=> L-Aspartyl-tRNA(Asn) + L-Glutamine + ATP + H2O (R04212, EC 6.3.5.6). Catalysed by aspartyl-tRNA(Asn)/glutamyl-tRNA(Gln) amidotransferase subunit A: Qrsl1 (127215187); aspartyl-tRNA(Asn)/glutamyl-tRNA(Gln) amidotransferase subunit B: Gatb (127232645); aspartyl-tRNA(Asn)/glutamyl-tRNA(Gln) amidotransferase subunit C: Gatc (127215991).
* L-Cysteine => L-Cysteinyl-tRNA(Cys). ATP + L-Cysteine + tRNA(Cys) <=> AMP + Diphosphate + L-Cysteinyl-tRNA(Cys) (R03650, EC 6.1.1.16). Catalysed by cysteinyl-tRNA synthetase: Cars2 (127220253), Cars1 (127228583).
* L-Glutamine => Glutaminyl-tRNA. ATP + L-Glutamine + tRNA(Gln) <=> AMP + Diphosphate + Glutaminyl-tRNA (R03652, EC 6.1.1.18). Catalysed by glutaminyl-tRNA synthetase: Qars1 (127236458).
* Glutaminyl-tRNA => L-Glutamyl-tRNA(Gln). Glutaminyl-tRNA + L-Glutamate + Orthophosphate + ADP <=> L-Glutamyl-tRNA(Gln) + L-Glutamine + ATP + H2O (R03905, EC 6.3.5.7). Catalysed by aspartyl-tRNA(Asn)/glutamyl-tRNA(Gln) amidotransferase subunit A: Qrsl1; aspartyl-tRNA(Asn)/glutamyl-tRNA(Gln) amidotransferase subunit B: Gatb; aspartyl-tRNA(Asn)/glutamyl-tRNA(Gln) amidotransferase subunit C: Gatc.
* Glycine => Glycyl-tRNA(Gly). ATP + Glycine + tRNA(Gly) <=> AMP + Diphosphate + Glycyl-tRNA(Gly) (R03654, EC 6.1.1.14). Catalysed by glycyl-tRNA synthetase: Gars1 (127235878).
* L-Histidine => L-Histidyl-tRNA(His). ATP + L-Histidine + tRNA(His) <=> AMP + Diphosphate + L-Histidyl-tRNA(His) (R03655, EC 6.1.1.21). Catalysed by histidyl-tRNA synthetase: Hars1 (127235162), 127235163.
* L-Isoleucine => L-Isoleucyl-tRNA(Ile). ATP + L-Isoleucine + tRNA(Ile) <=> AMP + Diphosphate + L-Isoleucyl-tRNA(Ile) (R03656, EC 6.1.1.5). Catalysed by isoleucyl-tRNA synthetase: Iars2 (127223742), Iars1 (127229262).
* L-Leucine => L-Leucyl-tRNA. ATP + L-Leucine + tRNA(Leu) <=> AMP + Diphosphate + L-Leucyl-tRNA (R03657, EC 6.1.1.4). Catalysed by leucyl-tRNA synthetase: Lars1 (127234257), Lars2 (127235661).
* L-Lysine => L-Lysyl-tRNA. ATP + L-Lysine + tRNA(Lys) <=> AMP + Diphosphate + L-Lysyl-tRNA (R03658, EC 6.1.1.6). Catalysed by lysyl-tRNA synthetase, class II: Kars1 (127234671).
* L-Methionine => L-Methionyl-tRNA. ATP + L-Methionine + tRNA(Met) <=> AMP + Diphosphate + L-Methionyl-tRNA (R03659, EC 6.1.1.10). Catalysed by methionyl-tRNA synthetase: Mars1 (127215667), Mars2 (127226309).
* L-Methionyl-tRNA + 10-Formyltetrahydrofolate <=> Tetrahydrofolate + N-Formylmethionyl-tRNA (R03940, EC 2.1.2.9). Catalysed by methionyl-tRNA formyltransferase: Mtfmt (127231900).
* L-Phenylalanine => L-Phenylalanyl-tRNA(Phe). ATP + L-Phenylalanine + tRNA(Phe) <=> AMP + Diphosphate + L-Phenylalanyl-tRNA(Phe) (R03660, EC 6.1.1.20). Catalysed by phenylalanyl-tRNA synthetase alpha chain: Fars2 (127229338), Farsa (127229902); phenylalanyl-tRNA synthetase beta chain: Farsb (127226484).
* L-Proline => L-Prolyl-tRNA(Pro). ATP + L-Proline + tRNA(Pro) <=> AMP + Diphosphate + L-Prolyl-tRNA(Pro) (R03661, EC 6.1.1.15). Catalysed by prolyl-tRNA synthetase: Pars2 (127225102); bifunctional glutamyl/prolyl-tRNA synthetase: Eprs1 (127223745).
* L-Serine => L-Seryl-tRNA(Ser). ATP + L-Serine + tRNA(Ser) <=> AMP + Diphosphate + L-Seryl-tRNA(Ser) (R03662, EC 6.1.1.11). Catalysed by seryl-tRNA synthetase: Sars1 (127216852), Sars2 (127238824).
* L-Threonine => L-Threonyl-tRNA(Thr). ATP + L-Threonine + tRNA(Thr) <=> AMP + Diphosphate + L-Threonyl-tRNA(Thr) (R03663, EC 6.1.1.3). Catalysed by threonyl-tRNA synthetase: 127215516, Tars1 (127220638), Tars2 (127232776), Tars3 (127238007).
* L-Tryptophan => L-Tryptophanyl-tRNA(Trp). ATP + L-Tryptophan + tRNA(Trp) <=> AMP + Diphosphate + L-Tryptophanyl-tRNA(Trp) (R03664, EC 6.1.1.2). Catalysed by tryptophanyl-tRNA synthetase: Wars1 (127231139), Wars2 (127232794).
* L-Valine => L-Valyl-tRNA(Val). ATP + L-Valine + tRNA(Val) <=> AMP + Diphosphate + L-Valyl-tRNA(Val) (R03665, EC 6.1.1.9). Catalysed by valyl-tRNA synthetase: Vars1 (127224326), Vars2 (127224360).
* L-Aspartate => L-Aspartyl-tRNA(Asp). tRNA(Asp) + L-Aspartate + ATP <=> L-Aspartyl-tRNA(Asp) + Diphosphate + AMP (R05577, EC 6.1.1.12). Catalysed by aspartyl-tRNA synthetase: Dars2 (127223473); aspartyl-tRNA synthetase: Dars1 (127236339).
* L-Glutamate => L-Glutamyl-tRNA(Glu). tRNA(Glu) + L-Glutamate + ATP <=> L-Glutamyl-tRNA(Glu) + Diphosphate + AMP (R05578, EC 6.1.1.17). Catalysed by glutamyl-tRNA synthetase: Ears2 (127228296); bifunctional glutamyl/prolyl-tRNA synthetase: Eprs1.
* L-Serine => L-Seryl-tRNA(Sec). ATP + L-Serine + tRNA(Sec) <=> AMP + Diphosphate + L-Seryl-tRNA(Sec) (R08218, EC 6.1.1.11). Catalysed by seryl-tRNA synthetase: Sars1, Sars2.
* L-Seryl-tRNA(Sec) => O-Phosphoseryl-tRNA(Sec). L-Seryl-tRNA(Sec) + ATP <=> O-Phosphoseryl-tRNA(Sec) + ADP (R08223, EC 2.7.1.164). Catalysed by O-phosphoseryl-tRNA(Sec) kinase: Pstk (127228446).
* O-Phosphoseryl-tRNA(Sec) => L-Selenocysteinyl-tRNA(Sec). O-Phosphoseryl-tRNA(Sec) + Selenophosphoric acid + H2O <=> L-Selenocysteinyl-tRNA(Sec) + 2 Orthophosphate (R08224, EC 2.9.1.2). Catalysed by O-phospho-L-seryl-tRNASec:L-selenocysteinyl-tRNA synthase: Sepsecs (127213619).

Other genes on the map:
* BOP69_gt09 (30213868): tRNA Asn [K14220]
* BOP69_gt13 (30213872): tRNA Asp [K14221]
* BOP69_gt10 (30213869): tRNA Cys [K14222]
* BOP69_gt05 (30213864): tRNA Gln [K14223]
* BOP69_gt20 (30213856): tRNA Glu [K14224]
* BOP69_gt17 (30213854): tRNA His [K14226]
* BOP69_gt04 (30213845): tRNA Ile [K14227]
* BOP69_gt01 (30213858): tRNA Phe [K14231]
* BOP69_gt22 (30213881): tRNA Pro [K14232]
* BOP69_gt07 (30213846): tRNA Trp [K14235]
* BOP69_gt11 (30213870): tRNA Tyr [K14236]
